Pathway: Sulfur metabolism - Yersinia aldovae
KEGG pathway yal00920
Organism: Yersinia aldovae (Prokaryotes > Bacteria > Enterobacteria > Yersinia)
Projected from a reference pathway through KEGG orthologs, so not all of it need apply to this organism.
Class: Metabolism > Energy metabolism

Assimilatory sulfate reduction, sulfate => H2S (module M00176, complete in this genome)
(1) Sulfate <=> Adenylyl sulfate. ATP + Sulfate <=> Diphosphate + Adenylyl sulfate (R00529, EC 2.7.7.4). Catalysed by sulfate adenylyltransferase subunit 1: cysN (AT01_3288); sulfate adenylyltransferase subunit 2: cysD (AT01_3287).
(2) Adenylyl sulfate => 3'-Phosphoadenylyl sulfate. ATP + Adenylyl sulfate <=> ADP + 3'-Phosphoadenylyl sulfate (R00509, EC 2.7.1.25). Catalysed by adenylylsulfate kinase: cysC (AT01_3289).
(3) 3'-Phosphoadenylyl sulfate => Sulfite. Thioredoxin + 3'-Phosphoadenylyl sulfate <=> Thioredoxin disulfide + Sulfite + Adenosine 3',5'-bisphosphate (R02021, EC 1.8.4.8). Catalysed by phosphoadenosine phosphosulfate reductase: cysH (AT01_3282).
(4) Sulfite <=> Hydrogen sulfide. Hydrogen sulfide + 3 NADP+ + 3 H2O <=> Sulfite + 3 NADPH + 3 H+ (R00858, EC 1.8.1.2). Catalysed by sulfite reductase (NADPH) flavoprotein alpha-component: AT01_3280; sulfite reductase (NADPH) hemoprotein beta-component: cysI (AT01_3281).

Cysteine biosynthesis, serine => cysteine (module M00021, complete in this genome)
(1) L-Serine => O-Acetyl-L-serine. L-Serine + Acetyl-CoA <=> O-Acetyl-L-serine + CoA (R00586, EC 2.3.1.30). Catalysed by serine O-acetyltransferase: cysE (AT01_2398).
(2) O-Acetyl-L-serine + Hydrogen sulfide => L-Cysteine. O-Acetyl-L-serine + Hydrogen sulfide <=> L-Cysteine + Acetate (R00897, EC 2.5.1.47). Catalysed by cysteine synthase: AT01_1446, cysK (AT01_3641).

Further reactions
* 3'-Phosphoadenylyl sulfate => Adenylyl sulfate. 3'-Phosphoadenylyl sulfate + H2O <=> Adenylyl sulfate + Orthophosphate (R00508, EC 3.1.3.7). Catalysed by 3'(2'), 5'-bisphosphate nucleotidase: cysQ (AT01_2934).
* O-Succinyl-L-homoserine + Hydrogen sulfide => Succinate + L-Homocysteine. O-Succinyl-L-homoserine + Hydrogen sulfide <=> L-Homocysteine + Succinate (R01288, EC 2.5.1.48). Catalysed by cystathionine gamma-synthase: metB (AT01_2371).
* Dimethyl sulfoxide => Dimethyl sulfide. Dimethyl sulfide + Menaquinone + H2O <=> Dimethyl sulfoxide + Menaquinol (R09501, EC 1.8.5.3). Catalysed by anaerobic dimethyl sulfoxide reductase subunit A: dmsA (AT01_3340); anaerobic dimethyl sulfoxide reductase subunit B: dmsB (AT01_3341); anaerobic dimethyl sulfoxide reductase subunit C: AT01_3342.
* Thiosulfate => Sulfite. Thiosulfate + Cyanide ion <=> Sulfite + Thiocyanate (R01931, EC 2.8.1.1). Catalysed by thiosulfate/3-mercaptopyruvate sulfurtransferase: AT01_3883; thiosulfate sulfurtransferase: glpE (AT01_2669).
* L-Homoserine => O-Succinyl-L-homoserine. Succinyl-CoA + L-Homoserine <=> CoA + O-Succinyl-L-homoserine (R01777, EC 2.3.1.46). Catalysed by homoserine O-succinyltransferase/O-acetyltransferase: metA (AT01_2154).

Other genes on the map
* AT01_3631: sulfate ABC transporter, sulfate-binding family protein [K02048]
* AT01_2390: sulfate ABC transporter, sulfate-binding family protein [K23163]
* cysT (AT01_3632): sulfate ABC transporter, permease protein CysT [K02046]
* cysW (AT01_3633): sulfate ABC transporter, permease protein CysW [K02047]
* cysA (AT01_3634): sulfate ABC transporter, ATP-binding family protein [K02045; EC 7.3.2.3]

Modules complete in this genome
* Cysteine biosynthesis, serine => cysteine (M00021)
* Assimilatory sulfate reduction, sulfate => H2S (M00176)
